UMP biosynthesis via salvage pathway in Methylobacterium aquaticum

Class: Pyrimidine metabolism. Proteins placed by automatic annotation (unreviewed entries).

Sub-pathway: UMP from uracil
Step 1 of 1: uracil phosphoribosyltransferase (EC 2.4.2.9). Genes: upp (Maq22A_c16065, A0A0C6FH52), upp (VP06_15160, A0A0J6SKY5)
  UMP + diphosphate = 5-phospho-alpha-D-ribose 1-diphosphate + uracil [RHEA:13017]
